thyroid hormone metabolism I (via deiodination)

Organism: Mus musculus
Source: MouseCyc (gene list; steps from MetaCyc)
The source copy stores no step order; order and directions below are inferred from shared metabolites.

Reaction steps:
1. L-thyroxine + a reduced two electron carrier => 3,3',5'-triiodo-L-thyronine + iodide + an oxidized electron carrier + H+ (EC 1.21.99.3; 1.97.1.11-RXN)
2. 3,3',5'-triiodo-L-thyronine + a reduced two electron carrier => 3,3'-diiodothyronine + iodide + an oxidized electron carrier + H+ (EC 1.21.99.4; RXN-10604)
3. 3,5,3'-triiodo-L-thyronine + iodide + an oxidized electron carrier + H+ <=> L-thyroxine + a reduced two electron carrier (EC 1.21.99.4; THYROXINE-DEIODINASE-RXN)
4. 3,5,3'-triiodo-L-thyronine + a reduced two electron carrier => 3,3'-diiodothyronine + iodide + an oxidized electron carrier + H+ (EC 1.21.99.3; RXN-10605)
5. 3,3'-diiodothyronine + a reduced two electron carrier => 3-monoiodothyronine + an oxidized electron carrier + iodide + H+ (RXN-12030)
   follows step 2
6. 3,5,3'-triiodo-L-thyronine + a reduced two electron carrier => 3,5-diiodothyronine + an oxidized electron carrier + iodide + H+ (RXN-12034)
   follows step 3
7. 3,5-diiodothyronine + a reduced two electron carrier => 3-monoiodothyronine + an oxidized electron carrier + iodide + H+ (EC 1.21.99.3; RXN-12035)
8. 3-monoiodothyronine + a reduced two electron carrier => L-thyronine + an oxidized electron carrier + iodide + H+ (RXN-12031)
   follows step 5
9. 3,3'-diiodothyronine + a reduced two electron carrier => 3'-monoiodothyronine + an oxidized electron carrier + iodide + H+ (RXN-12032)
   follows step 2, 4
10. 3,3',5'-triiodo-L-thyronine + a reduced two electron carrier => 3',5'-diiodothyronine + an oxidized electron carrier + iodide + H+ (RXN-12036)
   follows step 1
11. 3',5'-diiodothyronine + a reduced two electron carrier => 3'-monoiodothyronine + an oxidized electron carrier + iodide + H+ (EC 1.21.99.4; RXN-12037)
12. 3'-monoiodothyronine + a reduced two electron carrier => L-thyronine + an oxidized electron carrier + iodide + H+ (RXN-12033)
   follows step 9

Genes (3): Dio1, Dio2, Dio3

Identifier: PWY-6260
Pathway class: Thyroid Hormone Metabolism
Expected taxonomic range: Vertebrata
Key reactions: L-thyroxine 5-deiodinase; L-thyroxine 5'-deiodinase
